UMP biosynthesis via salvage pathway in Amycolatopsis marina

Class: Pyrimidine metabolism. Proteins placed by automatic annotation (unreviewed entries).

Sub-pathway: UMP from uracil
Step 1 of 1: uracil phosphoribosyltransferase (EC 2.4.2.9). Genes: upp (SAMN05216266_108236, A0A1I1AAT7)
  UMP + diphosphate = 5-phospho-alpha-D-ribose 1-diphosphate + uracil [RHEA:13017]
